Organism: Pelodictyon phaeoclathratiforme BU-1. Proteins placed by automatic annotation (unreviewed entries).

Sub-pathway: 1,4-dihydroxy-2-naphthoate from chorismate
Step 1 of 7: isochorismate synthase (EC 5.4.4.2). Genes: menF (Ppha_2422, B4SET4)
  chorismate = isochorismate [RHEA:18985]
Step 3 of 7: 2-succinyl-6-hydroxy-2,4-cyclohexadiene-1-carboxylate synthase (EC 4.2.99.20). Genes: menH (Ppha_2432, B4SEU4)
  5-enolpyruvoyl-6-hydroxy-2-succinyl-cyclohex-3-ene-1-carboxylate = (1R,6R)-6-hydroxy-2-succinyl-cyclohexa-2,4-diene-1-carboxylate + pyruvate [RHEA:25597]
Step 4 of 7: o-succinylbenzoate synthase (EC 4.2.1.113). Genes: menC (Ppha_2434, B4SEU6)
  (1R,6R)-6-hydroxy-2-succinyl-cyclohexa-2,4-diene-1-carboxylate = 2-succinylbenzoate + H2O [RHEA:10196]
Step 6 of 7: 1,4-dihydroxy-2-naphthoyl-CoA synthase (EC 4.1.3.36). Genes: menB (Ppha_2433, B4SEU5)
  2-succinylbenzoyl-CoA + H(+) = 1,4-dihydroxy-2-naphthoyl-CoA + H2O [RHEA:26562]

Pathway: 1,4-dihydroxy-2-naphthoate biosynthesis (quinol/quinone metabolism) in Pelodictyon phaeoclathratiforme BU-1.
